# Cell cycle organisation > mitosis and meiosis > meiotic recombination > DNA strand exchange > RAD51c-XRCC3 accessory DSB repair heterodimer

Organism: Eragrostis curvula
Source: MapMan bin assignment (PLAZA 5.0)

Cell cycle organisation > mitosis and meiosis > meiotic recombination > DNA strand exchange > RAD51c-XRCC3 accessory DSB repair heterodimer > component RAD51C (1):
EJB05_16041

Identifier: 13.3.5.4.3
Parent bin: Cell cycle organisation > mitosis and meiosis > meiotic recombination > DNA strand exchange
Child terms with annotated genes: Cell cycle organisation > mitosis and meiosis > meiotic recombination > DNA strand exchange > RAD51c-XRCC3 accessory DSB repair heterodimer > component RAD51C (1)
